Putrescine degradation in Kluyvera georgiana ATCC 51603

Class: Amine and polyamine degradation. Proteins placed by automatic annotation (unreviewed entries).

Sub-pathway: 4-aminobutanal from putrescine (transaminase route)
Step 1 of 1: diamine transaminase (EC 2.6.1.29); putrescine--2-oxoglutarate transaminase (EC 2.6.1.82). Genes: patA (M989_00748, A0A1B7K6C8)
  cadaverine + 2-oxoglutarate = 5-aminopentanal + L-glutamate [RHEA:61624]
  an alkane-alpha,omega-diamine + 2-oxoglutarate = an omega-aminoaldehyde + L-glutamate [RHEA:18217]
  putrescine + 2-oxoglutarate = 1-pyrroline + L-glutamate + H2O [RHEA:12268]

Sub-pathway: 4-aminobutanoate from 4-aminobutanal
Step 1 of 1: aminobutyraldehyde dehydrogenase (EC 1.2.1.19). Genes: patD (M989_02240, A0A1B7JYN4)
  4-aminobutanal + NAD(+) + H2O = 4-aminobutanoate + NADH + 2 H(+) [RHEA:19105]
  5-aminopentanal + NAD(+) + H2O = 5-aminopentanoate + NADH + 2 H(+) [RHEA:61632]
